Virion - Ebolavirus, Lyssavirus and Morbillivirus - Paralichthys olivaceus (Japanese flounder)
KEGG pathway pov03265
Organism: Paralichthys olivaceus (Japanese flounder) (Eukaryotes > Animals > Fishes > other Teleostei)
The steps and any description are KEGG's general ones. This genome's genes are matched to them by orthology.
Class: Genetic Information Processing > Information processing in viruses

## Genes
* nradd (109633551): tumor necrosis factor receptor superfamily member 16 [K02583]
* ngfra (109633980): tumor necrosis factor receptor superfamily member 16 [K02583]
* ngfrb (109640682): tumor necrosis factor receptor superfamily member 16 [K02583]
* 109640823: C4b-binding protein alpha chain-like isoform X1 [K04007]
* chrna1 (109631151): acetylcholine receptor subunit alpha [K04803]
* 109633888: nicotinic acetylcholine receptor alpha-1 [K04803]
* ncam1b (109630054): neural cell adhesion molecule 1-like [K06491]
* ncam3 (109632006): neural cell adhesion molecule 1-like isoform X1 [K06491]
* ncam1a (109635900): neural cell adhesion molecule 1-like isoform X1 [K06491]
* ncam2 (109638878): neural cell adhesion molecule 2 isoform X1 [K06491]
* nectin4a (109637593): poliovirus receptor-related 4 [K06593]
* nectin4b (109639161): poliovirus receptor-related 4 [K06593]
* npc1 (109644818): Niemann-Pick C1 protein [K12385]
